Organism: Ehrlichia chaffeensis Arkansas, genome GCF_000013145.1 (Alphaproteobacteria); 5 of 9 orthologous groups of one pathway present.

- FolE, GTP cyclohydrolase I (COG0302; EC 3.5.4.16): ECH_RS02740 (WP_011452738.1, 190 aa)
- FolB, Dihydroneopterin aldolase (COG1539; EC 4.1.2.25): ECH_RS02695 (WP_011452732.1, 116 aa)
- FolK, 7,8-dihydro-6-hydroxymethylpterin-pyrophosphokinase (COG0801; EC 2.7.6.3): ECH_RS01430 (WP_006009947.1, 169 aa)
- FolP, Dihydropteroate synthase (COG0294; EC 2.5.1.15): ECH_RS01550 (WP_006009976.1, 280 aa)
- FolC, Folylpolyglutamate synthase/Dihydrofolate synthase (COG0285; EC 6.3.2.12;EC 6.3.2.17): ECH_RS02935 (WP_006009843.1, 435 aa)
Not found in this genome: FolE2 (COG1469), NIF3 (COG0327), PhoA (COG1785), FolA (COG0262)

Pathway or system: Folate biosynthesis.
